MapMan bin: Multi-process regulation > Rop GTPase regulatory system > RopGEF guanine nucleotide exchange activities > PRONE-type exchange factor
Species: Arabidopsis thaliana
Database: MapMan bin assignment (Mercator4 X4, Ensembl Plants 39)
Identifier: 27.4.3.1
Parent bin: Multi-process regulation > Rop GTPase regulatory system > RopGEF guanine nucleotide exchange activities

Genes assigned to this bin (13):
ROPGEF13, ROPGEF12, ROPGEF3, ROPGEF6, ROPGEF11, ROPGEF10, ROPGEF7, ROPGEF8, ROPGEF2, ROPGEF9, ROPGEF4, ROPGEF14, ROPGEF5
